RNA polymerase - Streptococcus sobrinus
KEGG pathway ssob03020
Organism: Streptococcus sobrinus (Prokaryotes > Bacteria > Bacilli > Streptococcus)
Projected from a reference pathway through KEGG orthologs, so not all of it need apply to this organism.
Class: Genetic Information Processing > Transcription

Genes
rpoB (DK181_00765): DNA-directed RNA polymerase subunit beta [K03043; EC 2.7.7.6]
rpoC (DK181_00770): DNA-directed RNA polymerase subunit beta' [K03046; EC 2.7.7.6]
DK181_00700: DNA-directed RNA polymerase subunit alpha [K03040; EC 2.7.7.6]
DK181_08920: DNA-directed RNA polymerase subunit omega [K03060; EC 2.7.7.6]
DK181_01040: DNA-directed RNA polymerase subunit delta [K03048]
